Organism: Pseudosulfitobacter pseudonitzschiae SMR1, genome GCF_002222635.1 (Alphaproteobacteria); 10 of 12 orthologous groups of one pathway present.

- CpaA, Flp/Tad pilus assembly peptidase CpaA/TadV (COG4960): SULPSESMR1_RS10800 (WP_089420824.1, 164 aa)
- CpaB, Flp/Tad pilus assembly protein CpaB/RcpC (COG3745): SULPSESMR1_RS10755 (WP_089420815.1, 285 aa), SULPSESMR1_RS20600 (WP_089422925.1, 314 aa)
- CpaC, Flp/Tad pilus assembly secretin CpaC/RcpA (COG4964): SULPSESMR1_RS10760 (WP_089420816.1, 477 aa), SULPSESMR1_RS20605 (WP_089422999.1, 434 aa)
- CpaE, Flp/Tad pilus assembly ATPase CpaE/TadZ, contains N-terminal REC/TadZ_N domain (COG4963): SULPSESMR1_RS10770 (WP_089420818.1, 413 aa), SULPSESMR1_RS20615 (WP_157729070.1, 413 aa)
- CpaF, Flp/Tad pilus assembly ATPase CpaF/TadA (COG4962): SULPSESMR1_RS10775 (WP_089420819.1, 484 aa), SULPSESMR1_RS20620 (WP_089422927.1, 514 aa), SULPSESMR1_RS23010 (WP_089423398.1, 328 aa), SULPSESMR1_RS23730 (WP_089423512.1, 336 aa), SULPSESMR1_RS24345 (WP_089423614.1, 326 aa), SULPSESMR1_RS24525 (WP_089423644.1, 328 aa)
- Flp, Flp/Tad pilus pilin protein Flp (COG3847): SULPSESMR1_RS20595 (WP_089422924.1, 62 aa)
- TadB, Flp/Tad pilus assembly platform protein TadB (COG4965): SULPSESMR1_RS10780 (WP_089420820.1, 320 aa), SULPSESMR1_RS20625 (WP_240311386.1, 322 aa)
- TadC, Flp/Tad pilus assembly platform protein TadC (COG2064): SULPSESMR1_RS10785 (WP_089420821.1, 323 aa), SULPSESMR1_RS20630 (WP_240311387.1, 293 aa)
- TadD, Flp/Tad pilus assembly pilotin TadD, contains TPR repeats (COG5010): SULPSESMR1_RS10790 (WP_089420822.1, 189 aa), SULPSESMR1_RS10795 (WP_089420823.1, 287 aa), SULPSESMR1_RS20645 (WP_240311388.1, 268 aa)
- TadE, Flp/Tad pilus assembly protein TadE/TadG (TadG includes C-terminal von Willebrand factor A (vWFA) domain) (COG4961): SULPSESMR1_RS12535 (WP_089421131.1, 477 aa), SULPSESMR1_RS12540 (WP_114284838.1, 178 aa), SULPSESMR1_RS20635 (WP_089422929.1, 140 aa)
Not found in this genome: RcpB (COG6008), TadF (COG6007)

Pathway or system: Flp/Tad pili.
